Glycine, serine and threonine metabolism in Candidatus Methanoplasma termitum
Subsystem of KBase model GCF_000800805.1, a genome-scale metabolic model of Candidatus Methanoplasma termitum. It holds 11 reactions and 10 genes.
The model file names no subsystems; reactions are grouped by the subsystem or pathway that their identifiers have in BiGG, VMH, KEGG or MetaCyc, so a group may be only a fragment of its pathway.

1. ATP:L-aspartate 4-phosphotransferase, EC 2.7.2.4
   ATP + L-Aspartate ⇌ ADP + 4-Phospho-L-aspartate  (cytosol)
   Genes: Mpt1_RS00430

2. L-Aspartate-4-semialdehyde:NADP+ oxidoreductase (phosphorylating), EC 1.2.1.11
   NADPH + H+ + 4-Phospho-L-aspartate → NADP + Phosphate + L-Aspartate4-semialdehyde  (cytosol)
   Genes: asd [Mpt1_RS01215]

3. L-Homoserine:NAD+ oxidoreductase, EC 1.1.1.3
   NAD + L-Homoserine ⇌ NADH + H+ + L-Aspartate4-semialdehyde  (cytosol)
   Genes: Mpt1_RS04045 and Mpt1_RS06685

4. L-Homoserine:NADP+ oxidoreductase, EC 1.1.1.3
   NADP + L-Homoserine ⇌ NADPH + H+ + L-Aspartate4-semialdehyde  (cytosol)
   Genes: Mpt1_RS04045 and Mpt1_RS06685

5. 5,10-Methylenetetrahydrofolate:glycine hydroxymethyltransferase, EC 2.1.2.1
   H2O + Glycine + 5-10-Methylenetetrahydrofolate ⇌ L-Serine + Tetrahydrofolate  (cytosol)
   Genes: glyA [Mpt1_RS03560]

6. L-serine hydro-lyase [adding 1-C-(indol-3-yl)glycerol 3-phosphate; L-tryptophan and glyceraldehyde-3-phosphate-forming], EC 4.2.1.20
   L-Serine + Indoleglycerol phosphate → H2O + L-Tryptophan + Glyceraldehyde3-phosphate  (cytosol)
   Genes: trpA [Mpt1_RS00270] and trpB [Mpt1_RS00265]

7. ATP:L-homoserine O-phosphotransferase, EC 2.7.1.39
   ATP + L-Homoserine ⇌ ADP + H+ + O-Phospho-L-homoserine  (cytosol)
   Genes: Mpt1_RS01400

8. O-phospho-L-homoserine phosphate-lyase (adding water;L-threonine-forming), EC 4.2.3.1, 4.2.99.2
   H2O + O-Phospho-L-homoserine → Phosphate + L-Threonine  (cytosol)
   Genes: thrC [Mpt1_RS01395]

9. L-threonine ammonia-lyase (2-oxobutanoate-forming), EC 4.3.1.19
   L-Threonine → NH3 + 2-Oxobutyrate  (cytosol)

10. 3-Phospho-D-glycerate:NAD+ 2-oxidoreductase, EC 1.1.1.95
   NAD + 3-Phosphoglycerate ⇌ NADH + H+ + 3-Phosphonooxypyruvate  (cytosol)
   Genes: serA [Mpt1_RS06470]

11. L-serine ammonia-lyase, EC 4.2.1.13, 4.3.1.17, 4.3.1.19
   NH3 + Pyruvate → L-Serine  (cytosol)

Genes: Mpt1_RS00430, glyA, Mpt1_RS04045, Mpt1_RS06685, asd, Mpt1_RS01400, thrC, serA, trpA, trpB